Protoheme biosynthesis in Puccinia graminis f. sp. tritici CRL 75-36-700-3

Class: Porphyrin-containing compound metabolism. Proteins placed by automatic annotation (unreviewed entries).

Sub-pathway: protoheme from protoporphyrin-IX
Step 1 of 1: protoporphyrin ferrochelatase (EC 4.98.1.1). Genes: PGTG_08955 (E3KEQ5)
  heme b + 2 H(+) = protoporphyrin IX + Fe(2+) [RHEA:22584]
